Organism: Mycolicibacterium aurum. Proteins placed by automatic annotation (unreviewed entries).

Sub-pathway: 2-hydroxy-3-oxobutyl phosphate from D-ribulose 5-phosphate
Step 1 of 1: 3,4-dihydroxy-2-butanone-4-phosphate synthase (EC 4.1.99.12); GTP cyclohydrolase II (EC 3.5.4.25). Genes: ribA (NCTC10437_01555, A0A3S4RZJ2), ribBA_1 (NCTC10437_02529, A0A448IQ01)
  D-ribulose 5-phosphate = (2S)-2-hydroxy-3-oxobutyl phosphate + formate + H(+) [RHEA:18457]
  GTP + 4 H2O = 2,5-diamino-6-hydroxy-4-(5-phosphoribosylamino)-pyrimidine + formate + 2 phosphate + 3 H(+) [RHEA:23704]

Sub-pathway: 5-amino-6-(D-ribitylamino)uracil from GTP
Step 2 of 4: diaminohydroxyphosphoribosylaminopyrimidine deaminase (EC 3.5.4.26); 5-amino-6-(5-phosphoribosylamino)uracil reductase (EC 1.1.1.193). Genes: ribD_2 (NCTC10437_02522, A0A3S4RWV4)
  2,5-diamino-6-hydroxy-4-(5-phosphoribosylamino)-pyrimidine + H2O + H(+) = 5-amino-6-(5-phospho-D-ribosylamino)uracil + NH4(+) [RHEA:21868]
  5-amino-6-(5-phospho-D-ribitylamino)uracil + NADP(+) = 5-amino-6-(5-phospho-D-ribosylamino)uracil + NADPH + H(+) [RHEA:17845]

Sub-pathway: riboflavin from 2-hydroxy-3-oxobutyl phosphate and 5-amino-6-(D-ribitylamino)uracil
Step 1 of 2: 6,7-dimethyl-8-ribityllumazine synthase (EC 2.5.1.78). Genes: ribH (NCTC10437_02530, A0A3S4VSR2)
  (2S)-2-hydroxy-3-oxobutyl phosphate + 5-amino-6-(D-ribitylamino)uracil = 6,7-dimethyl-8-(1-D-ribityl)lumazine + phosphate + 2 H2O + H(+) [RHEA:26152]

Not placed at a step:
Other members. Genes: ribBA_2 (NCTC10437_02839, A0A3S4TB29)

Pathway: riboflavin biosynthesis (cofactor biosynthesis) in Mycolicibacterium aurum.
